alpha-Linolenic acid metabolism - Thalassococcus sp. S3
KEGG pathway thaa00592
Organism: Thalassococcus sp. S3 (Prokaryotes > Bacteria > Alphaproteobacteria > Thalassococcus)
Genes are placed on KEGG's reference pathway by orthology. The organism may not use every step.
Class: Metabolism > Lipid metabolism

Reactions
* 3-Oxo-OPC8-CoA => OPC6-CoA. OPC6-CoA + Acetyl-CoA <=> CoA + 3-Oxo-OPC8-CoA (R07891, EC 2.3.1.16). Catalysed by acetyl-CoA acyltransferase: CFI11_12005.
* 3-Oxo-OPC6-CoA => OPC4-CoA. OPC4-CoA + Acetyl-CoA <=> CoA + 3-Oxo-OPC6-CoA (R07895, EC 2.3.1.16). Catalysed by acetyl-CoA acyltransferase: CFI11_12005.
* 3-Oxo-OPC4-CoA => (+)-7-Isojasmonic acid CoA. (+)-7-Isojasmonic acid CoA + Acetyl-CoA <=> CoA + 3-Oxo-OPC4-CoA (R07899, EC 2.3.1.16). Catalysed by acetyl-CoA acyltransferase: CFI11_12005.
